A KEGG organism pathway
Organism: Heterocephalus glaber (naked mole-rat) (Eukaryotes > Animals > Mammals > Rodents)
Derived from the reference map by orthology, which does not show that the pathway is active here.

## Reactions
* L-Tyrosine => L-Tyrosyl-tRNA(Tyr). ATP + L-Tyrosine + tRNA(Tyr) <=> AMP + Diphosphate + L-Tyrosyl-tRNA(Tyr) (R02918, EC 6.1.1.1). Catalysed by tyrosyl-tRNA synthetase: Yars2 (101711336), Yars1 (101723833).
* L-Alanine => L-Alanyl-tRNA. ATP + L-Alanine + tRNA(Ala) <=> AMP + Diphosphate + L-Alanyl-tRNA (R03038, EC 6.1.1.7). Catalysed by alanyl-tRNA synthetase: Aars1 (101717838), Aars2 (101726741).
* L-Arginine => L-Arginyl-tRNA(Arg). ATP + L-Arginine + tRNA(Arg) <=> AMP + Diphosphate + L-Arginyl-tRNA(Arg) (R03646, EC 6.1.1.19). Catalysed by arginyl-tRNA synthetase: Rars2 (101701322), Rars1 (101712302).
* L-Asparagine => L-Asparaginyl-tRNA(Asn). ATP + L-Asparagine + tRNA(Asn) <=> AMP + Diphosphate + L-Asparaginyl-tRNA(Asn) (R03648, EC 6.1.1.22). Catalysed by asparaginyl-tRNA synthetase: Nars1 (101713992), Nars2 (101720888).
* L-Asparaginyl-tRNA(Asn) => L-Aspartyl-tRNA(Asn). L-Asparaginyl-tRNA(Asn) + L-Glutamate + Orthophosphate + ADP <=> L-Aspartyl-tRNA(Asn) + L-Glutamine + ATP + H2O (R04212, EC 6.3.5.6). Catalysed by aspartyl-tRNA(Asn)/glutamyl-tRNA(Gln) amidotransferase subunit A: Qrsl1 (101706522); aspartyl-tRNA(Asn)/glutamyl-tRNA(Gln) amidotransferase subunit B: Gatb (101715571); aspartyl-tRNA(Asn)/glutamyl-tRNA(Gln) amidotransferase subunit C: Gatc (101696840).
* L-Cysteine => L-Cysteinyl-tRNA(Cys). ATP + L-Cysteine + tRNA(Cys) <=> AMP + Diphosphate + L-Cysteinyl-tRNA(Cys) (R03650, EC 6.1.1.16). Catalysed by cysteinyl-tRNA synthetase: Cars1 (101699578), Cars2 (101716679).
* L-Glutamine => Glutaminyl-tRNA. ATP + L-Glutamine + tRNA(Gln) <=> AMP + Diphosphate + Glutaminyl-tRNA (R03652, EC 6.1.1.18). Catalysed by glutaminyl-tRNA synthetase: Qars1 (101702219).
* Glutaminyl-tRNA => L-Glutamyl-tRNA(Gln). Glutaminyl-tRNA + L-Glutamate + Orthophosphate + ADP <=> L-Glutamyl-tRNA(Gln) + L-Glutamine + ATP + H2O (R03905, EC 6.3.5.7). Catalysed by aspartyl-tRNA(Asn)/glutamyl-tRNA(Gln) amidotransferase subunit A: Qrsl1; aspartyl-tRNA(Asn)/glutamyl-tRNA(Gln) amidotransferase subunit B: Gatb; aspartyl-tRNA(Asn)/glutamyl-tRNA(Gln) amidotransferase subunit C: Gatc.
* Glycine => Glycyl-tRNA(Gly). ATP + Glycine + tRNA(Gly) <=> AMP + Diphosphate + Glycyl-tRNA(Gly) (R03654, EC 6.1.1.14). Catalysed by glycyl-tRNA synthetase: Gars1 (101723530).
* L-Histidine => L-Histidyl-tRNA(His). ATP + L-Histidine + tRNA(His) <=> AMP + Diphosphate + L-Histidyl-tRNA(His) (R03655, EC 6.1.1.21). Catalysed by histidyl-tRNA synthetase: Hars1 (101712452), Hars2 (101713772).
* L-Isoleucine => L-Isoleucyl-tRNA(Ile). ATP + L-Isoleucine + tRNA(Ile) <=> AMP + Diphosphate + L-Isoleucyl-tRNA(Ile) (R03656, EC 6.1.1.5). Catalysed by isoleucyl-tRNA synthetase: Iars1 (101700176), Iars2 (101710191).
* L-Leucine => L-Leucyl-tRNA. ATP + L-Leucine + tRNA(Leu) <=> AMP + Diphosphate + L-Leucyl-tRNA (R03657, EC 6.1.1.4). Catalysed by leucyl-tRNA synthetase: Lars1 (101697750), Lars2 (101699853).
* L-Lysine => L-Lysyl-tRNA. ATP + L-Lysine + tRNA(Lys) <=> AMP + Diphosphate + L-Lysyl-tRNA (R03658, EC 6.1.1.6). Catalysed by lysyl-tRNA synthetase, class II: Kars1 (101704062).
* L-Methionine => L-Methionyl-tRNA. ATP + L-Methionine + tRNA(Met) <=> AMP + Diphosphate + L-Methionyl-tRNA (R03659, EC 6.1.1.10). Catalysed by methionyl-tRNA synthetase: Mars2 (101703613), Mars1 (101715045).
* L-Methionyl-tRNA + 10-Formyltetrahydrofolate <=> Tetrahydrofolate + N-Formylmethionyl-tRNA (R03940, EC 2.1.2.9). Catalysed by methionyl-tRNA formyltransferase: Mtfmt (101696303).
* L-Phenylalanine => L-Phenylalanyl-tRNA(Phe). ATP + L-Phenylalanine + tRNA(Phe) <=> AMP + Diphosphate + L-Phenylalanyl-tRNA(Phe) (R03660, EC 6.1.1.20). Catalysed by phenylalanyl-tRNA synthetase alpha chain: Fars2 (101717977), Farsa (101718704); phenylalanyl-tRNA synthetase beta chain: Farsb (101702505).
* L-Proline => L-Prolyl-tRNA(Pro). ATP + L-Proline + tRNA(Pro) <=> AMP + Diphosphate + L-Prolyl-tRNA(Pro) (R03661, EC 6.1.1.15). Catalysed by prolyl-tRNA synthetase: Pars2 (101704684); bifunctional glutamyl/prolyl-tRNA synthetase: Eprs1 (101708999).
* L-Serine => L-Seryl-tRNA(Ser). ATP + L-Serine + tRNA(Ser) <=> AMP + Diphosphate + L-Seryl-tRNA(Ser) (R03662, EC 6.1.1.11). Catalysed by seryl-tRNA synthetase: Sars2 (101718394), Sars1 (101726419).
* L-Threonine => L-Threonyl-tRNA(Thr). ATP + L-Threonine + tRNA(Thr) <=> AMP + Diphosphate + L-Threonyl-tRNA(Thr) (R03663, EC 6.1.1.3). Catalysed by threonyl-tRNA synthetase: Tars3 (101697257), Tars1 (101721474), Tars2 (101722096).
* L-Tryptophan => L-Tryptophanyl-tRNA(Trp). ATP + L-Tryptophan + tRNA(Trp) <=> AMP + Diphosphate + L-Tryptophanyl-tRNA(Trp) (R03664, EC 6.1.1.2). Catalysed by tryptophanyl-tRNA synthetase: Wars1 (101703651), Wars2 (101705184).
* L-Valine => L-Valyl-tRNA(Val). ATP + L-Valine + tRNA(Val) <=> AMP + Diphosphate + L-Valyl-tRNA(Val) (R03665, EC 6.1.1.9). Catalysed by valyl-tRNA synthetase: Vars1 (101701358), Vars2 (101726746).
* L-Aspartate => L-Aspartyl-tRNA(Asp). tRNA(Asp) + L-Aspartate + ATP <=> L-Aspartyl-tRNA(Asp) + Diphosphate + AMP (R05577, EC 6.1.1.12). Catalysed by aspartyl-tRNA synthetase: Dars2 (101724449); aspartyl-tRNA synthetase: Dars1 (101698896).
* L-Glutamate => L-Glutamyl-tRNA(Glu). tRNA(Glu) + L-Glutamate + ATP <=> L-Glutamyl-tRNA(Glu) + Diphosphate + AMP (R05578, EC 6.1.1.17). Catalysed by glutamyl-tRNA synthetase: Ears2 (101718595); bifunctional glutamyl/prolyl-tRNA synthetase: Eprs1.
* L-Serine => L-Seryl-tRNA(Sec). ATP + L-Serine + tRNA(Sec) <=> AMP + Diphosphate + L-Seryl-tRNA(Sec) (R08218, EC 6.1.1.11). Catalysed by seryl-tRNA synthetase: Sars2, Sars1.
* L-Seryl-tRNA(Sec) => O-Phosphoseryl-tRNA(Sec). L-Seryl-tRNA(Sec) + ATP <=> O-Phosphoseryl-tRNA(Sec) + ADP (R08223, EC 2.7.1.164). Catalysed by O-phosphoseryl-tRNA(Sec) kinase: Pstk (101700708).
* O-Phosphoseryl-tRNA(Sec) => L-Selenocysteinyl-tRNA(Sec). O-Phosphoseryl-tRNA(Sec) + Selenophosphoric acid + H2O <=> L-Selenocysteinyl-tRNA(Sec) + 2 Orthophosphate (R08224, EC 2.9.1.2). Catalysed by O-phospho-L-seryl-tRNASec:L-selenocysteinyl-tRNA synthase: Sepsecs (101700995).

## Other genes on the map
* Trnay-gua (110348016): tRNA-Tyr [K14236]
* Trnay-gua (110348603): tRNA-Tyr [K14236]
* Trnay-gua (110348604): tRNA-Tyr [K14236]

This pathway is Aminoacyl-tRNA biosynthesis - Heterocephalus glaber (naked mole-rat).
KEGG pathway hgl00970
Class: Genetic Information Processing > Translation
